# Taurine and hypotaurine metabolism - Oleidesulfovibrio alaskensis
KEGG pathway dde00430
Organism: Oleidesulfovibrio alaskensis (Prokaryotes > Bacteria > Thermodesulfobacteriota > Oleidesulfovibrio)
The steps and any description are KEGG's general ones. This genome's genes are matched to them by orthology.
Class: Metabolism > Metabolism of other amino acids

Phosphate acetyltransferase-acetate kinase pathway, acetyl-CoA => acetate (module M00579, complete in this genome):
1) Acetyl-CoA <=> Acetyl phosphate. Acetyl-CoA + Orthophosphate <=> CoA + Acetyl phosphate (R00230, EC 2.3.1.8). Catalysed by phosphate acetyltransferase: Dde_3241.
2) Acetyl phosphate <=> Acetate. ATP + Acetate <=> ADP + Acetyl phosphate (R00315, EC 2.7.2.1). Catalysed by acetate kinase: Dde_3242.

Further reactions:
* 2-Hydroxyethanesulfonate => Acetaldehyde. 2-Hydroxyethanesulfonate <=> Acetaldehyde + Sulfite (R12763, EC 4.4.1.38). Catalysed by isethionate sulfite-lyase: Dde_1273; isethionate sulfite-lyase activating enzyme: Dde_1272.
* L-Glutamate => 2-Oxoglutarate. L-Glutamate + NAD+ + H2O <=> 2-Oxoglutarate + Ammonia + NADH + H+ (R00243, EC 1.4.1.2). Catalysed by glutamate dehydrogenase: Dde_1382.
* Taurine => 5-L-Glutamyl-taurine. (5-L-Glutamyl)-peptide + Taurine <=> Peptide + 5-L-Glutamyl-taurine (R01687, EC 2.3.2.2). Catalysed by gamma-glutamyltranspeptidase / glutathione hydrolase: Dde_1641.
* L-Alanine <=> Pyruvate. L-Alanine + NAD+ + H2O <=> Pyruvate + Ammonia + NADH + H+ (R00396, EC 1.4.1.1). Catalysed by alanine dehydrogenase: Dde_1553.

Modules complete in this genome:
* Phosphate acetyltransferase-acetate kinase pathway, acetyl-CoA => acetate (M00579)
